Organism: Geobacter pickeringii. Proteins placed by automatic annotation (unreviewed entries).

Sub-pathway: L-cysteine from L-serine
Step 1 of 2: serine O-acetyltransferase (EC 2.3.1.30). Genes: GPICK_03795 (A0A0B5BC45)
  L-serine + acetyl-CoA = O-acetyl-L-serine + CoA [RHEA:24560]
Step 2 of 2: cysteine synthase (EC 2.5.1.47). Genes: GPICK_01260 (A0A0B5BB63), GPICK_09250 (A0A0B5BG66)
  O-acetyl-L-serine + hydrogen sulfide = L-cysteine + acetate [RHEA:14829]

Pathway: L-cysteine biosynthesis (amino-acid biosynthesis) in Geobacter pickeringii.
